Pathway: Polycomb repressive complex - Sorghum bicolor (sorghum)
KEGG pathway sbi03083
Organism: Sorghum bicolor (sorghum) (Eukaryotes > Plants > Monocots > Grass family)
The steps and any description are KEGG's general ones. This genome's genes are matched to them by orthology.
Class: Genetic Information Processing > Chromosome

Genes:
* 8070885: histone-lysine N-methyltransferase EZ1 [K11430; EC 2.1.1.356]
* 8083989: histone-lysine N-methyltransferase EZ3 isoform X1 [K11430; EC 2.1.1.356]
* 8067799: polycomb group protein FIE2 [K11462]
* 8067800: polycomb group protein FIE1 [K11462]
* 8062219: histone-binding protein MSI1 homolog [K10752]
* 8067288: histone-binding protein MSI1 homolog [K10752]
* 8069776: WD-40 repeat-containing protein MSI4 [K10752]
* 8056694: probable UDP-N-acetylglucosamine--peptide N-acetylglucosaminyltransferase SEC [K09667; EC 2.4.1.255]
* 8057815: probable UDP-N-acetylglucosamine--peptide N-acetylglucosaminyltransferase SPINDLY isoform X1 [K09667; EC 2.4.1.255]
* 8055240: putative E3 ubiquitin-protein ligase RING1a [K10695; EC 2.3.2.27]
* 8060463: putative E3 ubiquitin-protein ligase RING1a [K10695; EC 2.3.2.27]
* 8064193: putative E3 ubiquitin-protein ligase RING1a [K10695; EC 2.3.2.27]
* 8065145: putative E3 ubiquitin-protein ligase RING1a [K10695; EC 2.3.2.27]
* 110433794: ubiquitin-conjugating enzyme E2 5A [K06689; EC 2.3.2.23]
* 110434648: ubiquitin-conjugating enzyme E2 28-like [K06689; EC 2.3.2.23]
* 8055304: ubiquitin-conjugating enzyme E2-17 kDa [K06689; EC 2.3.2.23]
* 8063485: ubiquitin-conjugating enzyme E2 5A [K06689; EC 2.3.2.23]
* 8070290: ubiquitin-conjugating enzyme E2 28 [K06689; EC 2.3.2.23]
* 8073062: ubiquitin-conjugating enzyme E2 28 [K06689; EC 2.3.2.23]
* 8077009: ubiquitin-conjugating enzyme E2 11 [K06689; EC 2.3.2.23]
* 8077723: ubiquitin-conjugating enzyme E2 29 [K06689; EC 2.3.2.23]
* 8054776: ubiquitin carboxyl-terminal hydrolase 2 [K11844; EC 3.4.19.12]
* 8060584: ubiquitin carboxyl-terminal hydrolase 2 [K11844; EC 3.4.19.12]
* 8060963: ubiquitin carboxyl-terminal hydrolase 2 [K11844; EC 3.4.19.12]
* 8062406: ubiquitin carboxyl-terminal hydrolase 2 [K11844; EC 3.4.19.12]
* 110433716: SKP1-like protein 1A [K03094]
* 8061579: SKP1-like protein 1A [K03094]
* 8063324: SKP1-like protein 1A [K03094]
* 8064413: SKP1-like protein 1A [K03094]
* 8064873: SKP1-like protein 13 [K03094]
* 8072612: SKP1-like protein 3 [K03094]
* 8074154: SKP1-like protein 1A [K03094]
* 8075674: SKP1-like protein 1A [K03094]
* 110432966: ubiquitin carboxyl-terminal hydrolase 12-like isoform X1 [K11838; EC 3.4.19.12]
* 8063275: ubiquitin carboxyl-terminal hydrolase 12 isoform X1 [K11838; EC 3.4.19.12]
* 8071953: ubiquitin carboxyl-terminal hydrolase 12 [K11838; EC 3.4.19.12]
* 8079273: ubiquitin carboxyl-terminal hydrolase 13 isoform X1 [K11838; EC 3.4.19.12]
* 110431830: putative casein kinase II subunit beta-4 [K03115]
* 110432853: putative casein kinase II subunit beta-4 isoform X1 [K03115]
* 110436372: casein kinase II subunit beta-1-like isoform X1 [K03115]
* 110434868: WD repeat-containing protein LWD1-like [K11805]
* 8059609: WD repeat-containing protein LWD1 [K11805]
* 8076027: LOW QUALITY PROTEIN: protein TRANSPARENT TESTA GLABRA 1 [K11805]
* 8073558: uncharacterized protein LOC8073558 isoform X1 [K14827]
* 8065586: probable histone acetyltransferase HAC-like 1 isoform X3 [K04498; EC 2.3.1.48]
* 8069945: probable histone acetyltransferase HAC-like 1 [K04498; EC 2.3.1.48]
* 8076620: probable histone acetyltransferase HAC-like 3 isoform X1 [K04498; EC 2.3.1.48]
* 8059323: transcription factor-like protein DPB isoform X1 [K04683]
* 8061864: transcription factor-like protein DPB [K04683]
* 8067300: transcription factor-like protein DPB [K04683]
* 8079108: transcription factor-like protein DPB [K04683]
* 8080545: transcription factor-like protein DPB [K04683]
* 110432516: COMPASS-like H3K4 histone methylase component WDR5B [K14963]
* 8060545: COMPASS-like H3K4 histone methylase component WDR5A [K14963]
* 8065038: probable histone deacetylase 19 [K06067; EC 3.5.1.98]
* 8073075: histone deacetylase 6 [K06067; EC 3.5.1.98]
* 8075265: histone deacetylase 9 isoform X2 [K06067; EC 3.5.1.98]
* 8078655: histone deacetylase 19 [K06067; EC 3.5.1.98]
* 8082952: probable histone deacetylase 19 isoform X1 [K06067; EC 3.5.1.98]
